Carbohydrate metabolism > starch metabolism > biosynthesis > ISA1-ISA2 isoamylase-type starch debranching complex > component ISA1
Carica papaya, MapMan bin assignment (PLAZA 5.0)

Identifier: 3.2.2.6.1
Parent bin: Carbohydrate metabolism > starch metabolism > biosynthesis > ISA1-ISA2 isoamylase-type starch debranching complex

Genes assigned to this bin (1):
- Cpa.g.sc115.45
